# Cellular respiration > oxidative phosphorylation > ATP synthase complex > membrane MF0 subcomplex > subunit b

Organism: Arabidopsis thaliana
Source: MapMan bin assignment (Mercator4 X4, Ensembl Plants 39)

Genes assigned to this bin (1):
- YP_009243655

Identifier: 2.4.6.1.2
Parent bin: Cellular respiration > oxidative phosphorylation > ATP synthase complex > membrane MF0 subcomplex
